GDP-L-fucose biosynthesis via de novo pathway in Fregata magnificens

Class: Nucleotide-sugar biosynthesis. Proteins placed by automatic annotation (unreviewed entries).

Sub-pathway: GDP-L-fucose from GDP-alpha-D-mannose
Step 2 of 2: GDP-L-fucose synthase (EC 1.1.1.271). Genes: Tsta3 (FREMAG_R08450, A0A850VN47)
  GDP-beta-L-fucose + NADP(+) = GDP-4-dehydro-alpha-D-rhamnose + NADPH + H(+) [RHEA:18885]
